Pathway: Sulfur relay system - Amycolatopsis bartoniae
KEGG pathway abar04122
Organism: Amycolatopsis bartoniae (Prokaryotes > Bacteria > Actinomycetota > Amycolatopsis)
Derived from the reference map by orthology, which does not show that the pathway is active here.
Class: Genetic Information Processing > Folding, sorting and degradation

Interactions and regulation (reference wiring, genes placed by orthology):
* Key: -> activation, -| inhibition, => induced expression, =| repressed expression, --- binding, -+- dissociation, ..> indirect effect, -/- lost interaction, ... state change.
* AMYBAR_001421 [iscS]/AMYBAR_003848 [iscS] -> AMYBAR_000220 [TST]/AMYBAR_007256 [TST]
* AMYBAR_001370 [moaD]/AMYBAR_006759 [moaD] --- moeZ
* AMYBAR_001421 [iscS]/AMYBAR_003848 [iscS] -> moeZ

Genes:
* AMYBAR_001421: cysteine desulfurase family protein [K04487; EC 2.8.1.7]
* AMYBAR_003848: cysteine desulfurase family protein [K04487; EC 2.8.1.7]
* AMYBAR_000220: sulfurtransferase [K01011; EC 2.8.1.1, 2.8.1.2]
* AMYBAR_007256: sulfurtransferase [K01011; EC 2.8.1.1, 2.8.1.2]
* mnmA (AMYBAR_001422): (GenBank) tRNA 2-thiouridine(34) synthase MnmA [K00566; EC 2.8.1.13]
* moaA (AMYBAR_006758): (GenBank) GTP 3',8-cyclase MoaA [K03639; EC 4.1.99.22]
* AMYBAR_001370: MoaD/ThiS family protein [K03636]
* AMYBAR_006759: MoaD/ThiS family protein [K03636]
* moeZ (AMYBAR_001000): (GenBank) adenylyltransferase/sulfurtransferase MoeZ [K21147; EC 2.7.7.80, 2.7.7.-, 2.8.1.11, 2.8.1.-]
* moaC (AMYBAR_006762): (GenBank) cyclic pyranopterin monophosphate synthase MoaC [K03637; EC 4.6.1.17]
* thiS (AMYBAR_006819): (GenBank) sulfur carrier protein ThiS [K03154]
* AMYBAR_001371: cysteine synthase [K21148; EC 2.5.1.113]
* AMYBAR_001369: M67 family metallopeptidase [K21140; EC 3.13.1.6]
